Organism: Spirodela polyrhiza
Source: MapMan bin assignment (PLAZA 5.0)

Genes assigned to this bin (1):
- Spipo8G0026900

MapMan bin: Enzyme classification > EC_4 lyases > EC_4.1 carbon-carbon lyase
Identifier: 50.4.1
Parent bin: Enzyme classification > EC_4 lyases
